A KEGG organism pathway
Organism: Pampinifervens diazotrophicum (Prokaryotes > Bacteria > Aquificota > Pampinifervens)
Derived from the reference map by orthology, which does not show that the pathway is active here.
Only part of this genome's gene assignments is listed here.

Reaction sequence 1
Step 1: UDP-glucose <=> UDP-alpha-D-galactose (R00291, EC 5.1.3.2). Catalysed by UDP-glucose 4-epimerase: galE (IAE16_01830).
Step 2: UDP-alpha-D-galactose <=> UDP-alpha-D-galactofuranose (R00505, EC 5.4.99.9). Catalysed by UDP-galactopyranose mutase: IAE16_07860.

Further reactions
  D-Glucose 1-phosphate <=> UDP-glucose. UTP + D-Glucose 1-phosphate <=> Diphosphate + UDP-glucose (R00289, EC 2.7.7.9). Catalysed by UTP--glucose-1-phosphate uridylyltransferase: galU (IAE16_06330).

Name of this pathway: Galactose metabolism - Pampinifervens diazotrophicum
KEGG pathway pdiz00052
Class: Metabolism > Carbohydrate metabolism

Modules complete in this genome
  UDP-Galf biosynthesis, UDP-Glc => UDP-Galf (M01004)
